# Glycine, serine and threonine metabolism - Telluria mixta
KEGG pathway tmj00260
Organism: Telluria mixta (Prokaryotes > Bacteria > Betaproteobacteria > Telluria)
Genes are placed on KEGG's reference pathway by orthology. The organism may not use every step.
Class: Metabolism > Amino acid metabolism

Serine is derived from 3-phospho-D-glycerate, an intermediate of glycolysis, and glycine is derived from serine. Threonine is an essential amino acid, which animals cannot synthesize. In bacteria and plants, threonine is derived from aspartate.

Threonine biosynthesis, aspartate => homoserine => threonine (module M00018, complete in this genome):
1) L-Aspartate => 4-Phospho-L-aspartate. ATP + L-Aspartate <=> ADP + 4-Phospho-L-aspartate (R00480, EC 2.7.2.4). Catalysed by aspartate kinase: P0M04_30755.
2) 4-Phospho-L-aspartate => L-Aspartate 4-semialdehyde. L-Aspartate 4-semialdehyde + Orthophosphate + NADP+ <=> 4-Phospho-L-aspartate + NADPH + H+ (R02291, EC 1.2.1.11). Catalysed by aspartate-semialdehyde dehydrogenase: asd (P0M04_16655).
3) L-Aspartate 4-semialdehyde <=> L-Homoserine. L-Homoserine + NAD+ <=> L-Aspartate 4-semialdehyde + NADH + H+ (R01773, EC 1.1.1.3). Catalysed by homoserine dehydrogenase: P0M04_16875. Alternatively: L-Homoserine + NADP+ <=> L-Aspartate 4-semialdehyde + NADPH + H+ (R01775, EC 1.1.1.3). Catalysed by homoserine dehydrogenase: P0M04_16875.
4) L-Homoserine => O-Phospho-L-homoserine. ATP + L-Homoserine <=> ADP + O-Phospho-L-homoserine (R01771, EC 2.7.1.39). Catalysed by homoserine kinase type II: P0M04_04175.
5) O-Phospho-L-homoserine => L-Threonine. O-Phospho-L-homoserine + H2O <=> L-Threonine + Orthophosphate (R01466, EC 4.2.3.1). Catalysed by threonine synthase: thrC (P0M04_27120).

Serine biosynthesis, glycerate-3P => serine (module M00020, complete in this genome):
1) 3-Phospho-D-glycerate <=> 3-Phosphonooxypyruvate. 3-Phospho-D-glycerate + NAD+ <=> 3-Phosphonooxypyruvate + NADH + H+ (R01513, EC 1.1.1.95). Catalysed by D-3-phosphoglycerate dehydrogenase / 2-oxoglutarate reductase: P0M04_10110, P0M04_10795.
2) 3-Phosphonooxypyruvate <=> O-Phospho-L-serine. O-Phospho-L-serine + 2-Oxoglutarate <=> 3-Phosphonooxypyruvate + L-Glutamate (R04173, EC 2.6.1.52). Catalysed by phosphoserine aminotransferase: serC (P0M04_00775).
3) O-Phospho-L-serine => L-Serine. O-Phospho-L-serine + H2O <=> L-Serine + Orthophosphate (R00582, EC 3.1.3.3). Catalysed by phosphoserine phosphatase: serB (P0M04_27815).

Betaine biosynthesis, choline => betaine (module M00555, complete in this genome):
1) Choline => Betaine aldehyde. Choline + Acceptor <=> Betaine aldehyde + Reduced acceptor (R01025, EC 1.1.99.1). Catalysed by choline dehydrogenase: betA (P0M04_20630).
2) Betaine aldehyde => Betaine. Betaine aldehyde + NAD+ + H2O <=> Betaine + NADH + 2 H+ (R02565, EC 1.2.1.8). Catalysed by betaine-aldehyde dehydrogenase: P0M04_20635. Alternatively: Betaine aldehyde + NADP+ + H2O <=> Betaine + NADPH + 2 H+ (R02566, EC 1.2.1.8). Catalysed by betaine-aldehyde dehydrogenase: P0M04_20635.

Glycine cleavage system (module M00621, complete in this genome):
1) Glycine + Lipoylprotein <=> [Protein]-S8-aminomethyldihydrolipoyllysine + CO2 (R03425, EC 1.4.4.2). Catalysed by glycine cleavage system P protein (glycine dehydrogenase): gcvP (P0M04_21610).
2) [Protein]-S8-aminomethyldihydrolipoyllysine + Tetrahydrofolate <=> Dihydrolipoylprotein + 5,10-Methylenetetrahydrofolate + Ammonia (R04125, EC 2.1.2.10). Catalysed by glycine cleavage system T protein (aminomethyltransferase): gcvT (P0M04_21620).
3) Dihydrolipoylprotein => Lipoylprotein. Dihydrolipoylprotein + NAD+ <=> Lipoylprotein + NADH + H+ (R03815, EC 1.8.1.4). Catalysed by dihydrolipoyl dehydrogenase: P0M04_09975, lpdA (P0M04_14275), lpdA (P0M04_17405), lpdA (P0M04_25715).
4) From the substrate of step 2: Glycine + Tetrahydrofolate => Ammonia + 5,10-Methylenetetrahydrofolate. Glycine + Tetrahydrofolate + NAD+ <=> 5,10-Methylenetetrahydrofolate + Ammonia + CO2 + NADH + H+ (R01221, EC 1.4.1.27). Catalysed by glycine cleavage system P protein (glycine dehydrogenase): gcvP; dihydrolipoyl dehydrogenase: P0M04_09975, lpdA; glycine cleavage system T protein (aminomethyltransferase): gcvT; glycine cleavage system H protein: gcvH (P0M04_21615).

Cysteine biosynthesis, homocysteine + serine => cysteine (module M00338, complete in this genome):
1) L-Serine + L-Homocysteine => L-Cystathionine. L-Serine + L-Homocysteine <=> L-Cystathionine + H2O (R01290, EC 4.2.1.22). Catalysed by cystathionine beta-synthase: P0M04_00185.
2) L-Cystathionine <=> L-Cysteine. L-Cystathionine + H2O <=> L-Cysteine + Ammonia + 2-Oxobutanoate (R01001, EC 4.4.1.1). Catalysed by cystathionine gamma-lyase: P0M04_00190.

Further reactions:
  Glycine <=> L-Serine. 5,10-Methylenetetrahydrofolate + Glycine + H2O <=> Tetrahydrofolate + L-Serine (R00945, EC 2.1.2.1). Catalysed by glycine hydroxymethyltransferase: P0M04_32510.
  L-Serine => Pyruvate. L-Serine <=> Pyruvate + Ammonia (R00220, EC 4.3.1.17, 4.3.1.19). Catalysed by L-serine dehydratase: P0M04_27125; threonine dehydratase: ilvA (P0M04_06590).
  L-Threonine <=> Glycine. L-Threonine <=> Glycine + Acetaldehyde (R00751, EC 4.1.2.48). Catalysed by threonine aldolase: ltaE (P0M04_17900).
  Glycine <=> L-2-Amino-3-oxobutanoic acid. Acetyl-CoA + Glycine <=> CoA + L-2-Amino-3-oxobutanoic acid (R00371, EC 2.3.1.29). Catalysed by glycine C-acetyltransferase: P0M04_27135.
  Aminoacetone => Methylglyoxal. Aminoacetone + H2O + Oxygen <=> Methylglyoxal + Ammonia + Hydrogen peroxide (R02529, EC 1.4.3.4). Catalysed by monoamine oxidase: P0M04_22085, P0M04_22090, P0M04_22095.
  Glycine <=> L-Allothreonine. L-Allothreonine <=> Glycine + Acetaldehyde (R06171, EC 4.1.2.48). Catalysed by threonine aldolase: ltaE.
  L-Allothreonine => L-2-Amino-3-oxobutanoic acid. L-Allothreonine + NADP+ <=> L-2-Amino-3-oxobutanoic acid + NADPH + H+ (R10851, EC 1.1.1.381). Catalysed by 3-hydroxy acid dehydrogenase / malonic semialdehyde reductase: P0M04_32515.
  L-Threonine => 2-Oxobutanoate. L-Threonine <=> 2-Oxobutanoate + Ammonia (R00996, EC 4.3.1.19). Catalysed by threonine dehydratase: ilvA.
  L-Serine <=> D-Serine (R00589, EC 5.1.1.10). Catalysed by amino-acid racemase: P0M04_20540.
  L-Serine => L-Cysteine. L-Serine + Hydrogen sulfide <=> L-Cysteine + H2O (R00891, EC 4.2.1.22). Catalysed by cystathionine beta-synthase: P0M04_00185.
  L-Serine => Phosphatidylserine. CDP-diacylglycerol + L-Serine <=> CMP + Phosphatidylserine (R01800, EC 2.7.8.8). Catalysed by CDP-diacylglycerol---serine O-phosphatidyltransferase: pssA (P0M04_10490), pssA (P0M04_18000).
  L-Serine => L-Tryptophan. L-Serine + Indoleglycerol phosphate <=> L-Tryptophan + D-Glyceraldehyde 3-phosphate + H2O (R02722, EC 4.2.1.20). Catalysed by tryptophan synthase alpha chain: trpA (P0M04_16680); tryptophan synthase beta chain: trpB (P0M04_16675).
  D-Glycerate <=> Hydroxypyruvate. D-Glycerate + NAD+ <=> Hydroxypyruvate + NADH + H+ (R01388, EC 1.1.1.29, 1.1.1.81). Catalysed by glycerate dehydrogenase: P0M04_28530; glyoxylate/hydroxypyruvate reductase: P0M04_09455, P0M04_16355.
  D-Glycerate <=> Hydroxypyruvate. D-Glycerate + NADP+ <=> Hydroxypyruvate + NADPH + H+ (R01392, EC 1.1.1.79, 1.1.1.81). Catalysed by glyoxylate/hydroxypyruvate reductase: P0M04_09455, P0M04_16355.
  D-Glycerate => 2-Phospho-D-glycerate. D-Glycerate + ATP <=> 2-Phospho-D-glycerate + ADP (R08572, EC 2.7.1.165). Catalysed by glycerate 2-kinase: P0M04_27875; glycerate 2-kinase: P0M04_19680, P0M04_23060.
  2-Phospho-D-glycerate <=> 3-Phospho-D-glycerate (R01518, EC 5.4.2.11). Catalysed by 2,3-bisphosphoglycerate-dependent phosphoglycerate mutase: gpmA (P0M04_07945); 2,3-bisphosphoglycerate-dependent phosphoglycerate mutase: P0M04_04305.

Modules complete in this genome:
  Serine biosynthesis, glycerate-3P => serine (M00020)
  Cysteine biosynthesis, homocysteine + serine => cysteine (M00338)
  Threonine biosynthesis, aspartate => homoserine => threonine (M00018)
  Betaine biosynthesis, choline => betaine (M00555)
  Glycine cleavage system (M00621)
